# F511_09698 targets

Organism: Dorcoceras hygrometricum
Source: PlantRegMap
Method: promoter scan with the factor's binding motif, no further support

Genes with the motif in their promoter (212):
F511_00046, F511_00211, F511_00247, F511_00284, F511_00386, F511_00396, F511_00461, F511_00610, F511_00680, F511_00935, F511_01419, F511_01537, F511_01730, F511_01966, F511_02197, F511_02266, F511_02501, F511_02515, F511_02570, F511_02792, F511_02913, F511_02946, F511_02985, F511_03019, F511_03384,
F511_03519, F511_03625, F511_03997, F511_04569, F511_04661, F511_04696, F511_04853, F511_04911, F511_05004, F511_05056, F511_05154, F511_05188, F511_05732, F511_05733, F511_05887, F511_05903, F511_05927, F511_05933, F511_06236, F511_06331, F511_06417, F511_06661, F511_06833, F511_07308, F511_07435,
F511_07584, F511_08162, F511_08336, F511_08378, F511_08481, F511_08572, F511_08607, F511_08837, F511_08895, F511_09065, F511_09217, F511_09298, F511_09553, F511_09596, F511_09750, F511_09849, F511_09938, F511_10276, F511_10293, F511_10326, F511_10342, F511_10487, F511_10621, F511_10864, F511_11078,
F511_11183, F511_11277, F511_11383, F511_11468, F511_11481, F511_11934, F511_11986, F511_12540, F511_13246, F511_13403, F511_14028, F511_14054, F511_14414, F511_14601, F511_14615, F511_14680, F511_14780, F511_15450, F511_15695, F511_15904, F511_15958, F511_16039, F511_16710, F511_17552, F511_17677,
F511_17685, F511_17777, F511_17805, F511_17989, F511_18196, F511_18267, F511_18590, F511_18761, F511_18828, F511_19567, F511_19649, F511_19656, F511_19700, F511_19701, F511_21283, F511_21519, F511_21697, F511_21816, F511_22282, F511_22460, F511_22530, F511_22747, F511_23085, F511_23226, F511_23479,
F511_23580, F511_23792, F511_24264, F511_24346, F511_24535, F511_24667, F511_24679, F511_25187, F511_25203, F511_25395, F511_25417, F511_25987, F511_26280, F511_26397, F511_26959, F511_27125, F511_27491, F511_27726, F511_27783, F511_27790, F511_27891, F511_28039, F511_28363, F511_28933, F511_29130,
F511_29619, F511_29758, F511_30010, F511_30219, F511_30235, F511_30332, F511_30375, F511_30540, F511_31321, F511_31646, F511_31736, F511_31805, F511_31874, F511_31891, F511_31949, F511_32108, F511_32225, F511_32232, F511_32526, F511_33171, F511_33503, F511_33574, F511_33734, F511_33735, F511_33932,
F511_34117, F511_34383, F511_34583, F511_34930, F511_35197, F511_35694, F511_35987, F511_36104, F511_36236, F511_36243, F511_36445, F511_36653, F511_37613, F511_37676, F511_37780, F511_38060, F511_38184, F511_38396, F511_38493, F511_39345, F511_39390, F511_40671, F511_40716, F511_41153, F511_41193,
F511_41302, F511_41490, F511_42256, F511_42521, F511_42997, F511_43748, F511_44163, F511_44388, F511_44413, F511_44647, F511_45207, F511_46054
